A KEGG organism pathway
Organism: Drosophila pseudoobscura (Eukaryotes > Animals > Insects > Diptera)
Projected from a reference pathway through KEGG orthologs, so not all of it need apply to this organism.

Interactions and regulation (reference wiring, genes placed by orthology):
por activates Wnt5 group (Wnt5, Wnt6, Wnt2, wntD, Wnt4, Wnt10, wg).
Wnt5 group activates fz4 group (fz4, fz, fz3, 4812483 [FZD5_8]) and arr.
arr binds fz4 group.
fz4 group acts indirectly on dsh.
dsh inhibits gskt/sgg.
dsh binds CkIIalpha group (CkIIalpha, CkIIbeta2, Ssl, 6901116 [CSNK2B], 6901308 [CSNK2B]).
gskt/sgg inhibits arm by phosphorylation.
arm activates pan.
pan induces expression of Myc, Jra and 6899629 [CCND2].
Notum inhibits Wnt5 group.
Pka-C2/Pka-C1/4800268 [PKA] binds Psn.
Pka-C2/Pka-C1/4800268 [PKA] inhibits gskt/sgg.
Pka-C2/Pka-C1/4800268 [PKA] phosphorylates arm.
Psn activates arm.
CkIalpha group (CkIalpha, 4815703 [CSNK1A], 4817672 [CSNK1A], 6897604 [CSNK1A], 6903235 [CSNK1A]) binds Axn and arm.
Axn binds dco, dsh, gskt/sgg, Apc/Apc2 and arm.
Apc/Apc2 binds arm and dsh.
6901613 [LZTS2] inhibits arm.
Takl1/Takl2/Tak1 phosphorylates nmo.
nmo inhibits pan by phosphorylation.
Sirt1 inhibits arm.
pont binds pan and arm.
Med activates pan.
nej binds pan.
shf inhibits Wnt5 group.
nkd activates dsh.
nkd inhibits dsh.
dsh acts indirectly on Mtl group (Mtl, RhoL, Rac1, Rac2).
dsh binds Vang and esn/pk.
esn/pk binds Vang.
Mtl group activates bsk.
Apc/Apc2 binds SkpB group (SkpB, SkpF, SkpA, 117183193 [SKP1], 117184087 [SKP1], 117184594 [SKP1], 117184596 [SKP1], 117184824 [SKP1], 117184947 [SKP1], 26532111 [SKP1], 26533389 [SKP1], 26534199 [SKP1], 26534418 [SKP1], 4811669 [SKP1], 6896928 [SKP1], 6899915 [SKP1], 6899916 [SKP1], 6899917 [SKP1], 6899918 [SKP1], 6902244 [SKP1], 6902837 [SKP1], 6903596 [SKP1], 6903597 [SKP1]).
SkpB group binds ebi/26532259 [TBL1].
ebi/26532259 [TBL1] binds Apc/Apc2.
ebi/26532259 [TBL1] ubiquitinates arm.
sina/sinah binds 4815819 [CACYBP] and arm.
4815819 [CACYBP] binds SkpB group.
slmb ubiquitinates arm.
slmb binds SkpB group.
SkpB group binds Cul1/Cul6.
Cul1/Cul6 binds Roc1b group (Roc1b, Roc1a, 6898356 [RBX1], 6902120 [RBX1]).
CtBP inhibits pan.
gro inhibits pan.
p120ctn inhibits pan.
Rho1 acts indirectly on bsk.
Rho1 dissociates from DAAM.
DAAM binds dsh.
fz4 group binds dlp, Ror and dnt/drl/Drl-2.
Wnt5 activates fz4 group.
fz4 group acts indirectly on norpA/Plc21C.
norpA/Plc21C is linked to CaMKII, CanA1 group (CanA1, 4814957 [PPP3C], Pp2B-14D, 6898163 [PPP3R]) and Pkc53E via Calcium cation.

Genes:
por (4814399): protein-serine O-palmitoleoyltransferase porcupine [K00181; EC 2.3.1.250]
wg (4817285): protein wingless [K03209]
Wnt5 (4811726): protein Wnt-5 isoform X1 [K00444]
Wnt6 (4817223): protein Wnt-6 [K00445]
Wnt2 (4805084): protein Wnt-2 isoform X1 [K00572]
wntD (4801279): wnt inhibitor of Dorsal protein [K00714]
Wnt4 (6902796): protein Wnt-4 isoform X2 [K01064]
Wnt10 (4816921): protein Wnt-10b [K01357]
Notum (6900119): palmitoleoyl-protein carboxylesterase NOTUM isoform X2 [K19882; EC 3.1.1.98]
shf (4816081): protein shifted isoform X4 [K01691]
dally (4812700): division abnormally delayed protein [K02306]
rk (4816677): leucine-rich repeat-containing G-protein coupled receptor 6 [K08399]
fz (4813725): frizzled isoform X1 [K02432]
fz4 (4815054): frizzled-4 [K02354]
4812483: frizzled-2 [K02375]
fz3 (4815504): frizzled-3 [K04690]
arr (4804381): low-density lipoprotein receptor-related protein 6 [K03068]
dco (4800333): discs overgrown protein kinase [K08960; EC 2.7.11.1]
dsh (4815303): segment polarity protein dishevelled [K02353]
CkIIalpha (6899762): casein kinase II subunit alpha [K03097; EC 2.7.11.1]
CkIIbeta2 (4804599): casein kinase II subunit beta' [K03115]
Ssl (6899057): suppressor-of-stellate-like protein [K03115]
6901116: casein kinase II subunit beta' [K03115]
6901308: casein kinase II subunit beta' [K03115]
nkd (4812124): protein naked cuticle isoform X1 [K03213]
gskt (4800722): putative glycogen synthase kinase-3 homolog [K03083; EC 2.7.11.26]
sgg (6902166): protein kinase shaggy isoform X4 [K03083; EC 2.7.11.26]
arm (6901160): armadillo segment polarity protein isoform X2 [K02105]
Axn (4800260): axin isoform X2 [K02157]
Apc (4801657): uncharacterized protein LOC4801657 [K02085]
Apc2 (4801783): adenomatous polyposis coli protein [K02085]
4815703: casein kinase I [K08957; EC 2.7.11.1]
CkIalpha (4816062): casein kinase I [K08957; EC 2.7.11.1]
4817672: casein kinase I [K08957; EC 2.7.11.1]
6897604: casein kinase I [K08957; EC 2.7.11.1]
6903235: casein kinase I [K08957; EC 2.7.11.1]
pan (4811795): protein pangolin, isoforms A/H/I/S isoform X7 [K04491]
6901613: leucine zipper putative tumor suppressor 2 homolog isoform X2 [K26471]
Cby (4800974): protein chibby homolog 1 [K23402]
6897048: colorectal mutant cancer protein isoform X2 [K26734]
Sirt1 (4816584): NAD-dependent histone deacetylase sirtuin-1 [K11411; EC 2.3.1.286]
CtBP (4801406): C-terminal-binding protein isoform X5 [K04496; EC 1.1.1.428]
gro (4802203): protein groucho isoform X1 [K04497]
p120ctn (26533614): catenin delta-2 isoform X1 [K23491]
nej (4814381): histone acetyltransferase p300 isoform X1 [K04498; EC 2.3.1.48]
pont (4801035): ruvB-like helicase 1 [K04499; EC 5.6.2.4]
Med (4801115): mothers against decapentaplegic homolog 4 isoform X2 [K04501]
Smox (4814614): mothers against decapentaplegic homolog 3 [K23605]
Takl1 (4800898): putative mitogen-activated protein kinase kinase kinase 7-like [K04427; EC 2.7.11.25]
Takl2 (4800935): mitogen-activated protein kinase kinase kinase 7 [K04427; EC 2.7.11.25]
Tak1 (4815061): mitogen-activated protein kinase kinase kinase 7 [K04427; EC 2.7.11.25]
nmo (6899982): serine/threonine-protein kinase NLK [K04468; EC 2.7.11.24]
Myc (4815560): myc protein [K04377]
Jra (4804559): transcription factor AP-1 [K04448]
6899629: G1/S-specific cyclin-D2 isoform X1 [K10151]
Psn (4811921): presenilin homolog isoform X2 [K04505; EC 3.4.23.-]
4800268: cAMP-dependent protein kinase catalytic subunit 2 [K04345; EC 2.7.11.11]
Pka-C2 (4800307): cAMP-dependent protein kinase catalytic subunit 2 isoform X2 [K04345; EC 2.7.11.11]
Pka-C1 (4817464): cAMP-dependent protein kinase catalytic subunit 1 [K04345; EC 2.7.11.11]
sina (4812315): E3 ubiquitin-protein ligase sina [K04506; EC 2.3.2.27]
sinah (4812362): probable E3 ubiquitin-protein ligase sinah [K04506; EC 2.3.2.27]
4815819: calcyclin-binding protein [K04507]
117183193: S-phase kinase-associated protein 1-like [K03094]
117184087: S-phase kinase-associated protein 1-like [K03094]
117184594: E3 ubiquitin ligase complex SCF subunit sconC-like isoform X1 [K03094]
117184596: uncharacterized protein LOC117184596 [K03094]
117184824: E3 ubiquitin ligase complex SCF subunit sconC-like [K03094]
117184947: S-phase kinase-associated protein 1-like [K03094]
26532111: E3 ubiquitin ligase complex SCF subunit sconC isoform X1 [K03094]
26533389: S-phase kinase-associated protein 1 [K03094]
26534199: S-phase kinase-associated protein 1 [K03094]
26534418: E3 ubiquitin ligase complex SCF subunit sconC isoform X1 [K03094]
SkpB (4805143): S-phase kinase-associated protein 1 [K03094]
4811669: S-phase kinase-associated protein 1 isoform X1 [K03094]
6896928: S-phase kinase-associated protein 1 isoform X2 [K03094]
SkpF (6898497): S-phase kinase-associated protein 1 [K03094]
SkpA (6899792): S-phase kinase-associated protein 1 [K03094]
6899915: S-phase kinase-associated protein 1 [K03094]
6899916: S-phase kinase-associated protein 1 [K03094]
6899917: S-phase kinase-associated protein 1 [K03094]
6899918: S-phase kinase-associated protein 1 [K03094]
6902244: S-phase kinase-associated protein 1 [K03094]
6902837: S-phase kinase-associated protein 1 [K03094]
6903596: S-phase kinase-associated protein 1 [K03094]
6903597: S-phase kinase-associated protein 1 [K03094]
26532259: F-box-like/WD repeat-containing protein TBL1XR1 [K04508]
ebi (4816871): F-box-like/WD repeat-containing protein ebi [K04508]
slmb (6897521): F-box/WD repeat-containing protein 11 [K03362]
Cul1 (4805007): cullin homolog 1 [K03347]
Cul6 (4813684): cullin homolog 1 [K03347]
Roc1b (4814059): RING-box protein 1B [K03868; EC 2.3.2.32]
6898356: RING-box protein pip1 [K03868; EC 2.3.2.32]
Roc1a (6901854): RING-box protein 1A [K03868; EC 2.3.2.32]
6902120: RING-box protein 1 [K03868; EC 2.3.2.32]
dlp (4813260): glypican-6 [K08110]
Ror (6899811): tyrosine-protein kinase transmembrane receptor Ror [K05122; EC 2.7.10.1]
dnt (4816382): tyrosine-protein kinase Dnt [K05128; EC 2.7.10.1]
drl (4816685): tyrosine-protein kinase Drl [K05128; EC 2.7.10.1]
Drl-2 (6898344): tyrosine-protein kinase RYK [K05128; EC 2.7.10.1]
Vang (6898532): vang-like protein 1 [K04510]
esn (4803474): protein espinas [K04511]
pk (4803477): protein prickle isoform X4 [K04511]
DAAM (4816009): disheveled-associated activator of morphogenesis 1 isoform X2 [K04512]
Rho1 (6899080): ras-like GTP-binding protein Rho1 [K04513]
Mtl (4800657): ras-related C3 botulinum toxin substrate 1 [K04392]
RhoL (4802535): ras-like GTP-binding protein RhoL [K04392]
Rac1 (4812255): ras-related protein Rac1 [K04392]
Rac2 (6900389): ras-related protein Rac2 [K04392]
bsk (26533386): stress-activated protein kinase JNK isoform X1 [K04440; EC 2.7.11.24]
norpA (4815604): 1-phosphatidylinositol 4,5-bisphosphate phosphodiesterase isoform X1 [K05858; EC 3.1.4.11]
Plc21C (4817453): 1-phosphatidylinositol 4,5-bisphosphate phosphodiesterase classes I and II isoform X1 [K05858; EC 3.1.4.11]
CaMKII (26532627): calcium/calmodulin-dependent protein kinase type II alpha chain isoform X1 [K04515; EC 2.7.11.17]
4814957: serine/threonine-protein phosphatase 2B catalytic subunit 3 [K04348; EC 3.1.3.16]
CanA1 (6896671): serine/threonine-protein phosphatase 2B catalytic subunit 1 isoform X1 [K04348; EC 3.1.3.16]
Pp2B-14D (6903699): serine/threonine-protein phosphatase 2B catalytic subunit 2 [K04348; EC 3.1.3.16]
CanB2 (26533502): calcineurin subunit
CanB (4815109): calcineurin subunit
6898163: uncharacterized protein LOC6898163 [K06268]
Pkc53E (4804183): protein kinase C, brain isozyme isoform X2 [K02677; EC 2.7.11.13]

Compounds on the reference map, across all species:
Calcium cation

The pathway described above: Wnt signaling pathway - Drosophila pseudoobscura
KEGG pathway dpo04310
Class: Environmental Information Processing > Signal transduction

Wnt proteins are secreted morphogens that are required for basic developmental processes, such as cell-fate specification, progenitor-cell proliferation and the control of asymmetric cell division, in many different species and organs. There are at least three different Wnt pathways: the canonical pathway, the planar cell polarity (PCP) pathway and the Wnt/Ca2+ pathway. In the canonical Wnt pathway, the major effect of Wnt ligand binding to its receptor is the stabilization of cytoplasmic beta-catenin through inhibition of the bea-catenin degradation complex. Beta-catenin is then free to enter the nucleus and activate Wnt-regulated genes through its interaction with TCF (T-cell factor) family transcription factors and concomitant recruitment of coactivators. Planar cell polarity (PCP) signaling leads to the activation of the small GTPases RHOA (RAS homologue gene-family member A) and RAC1, which activate the stress kinase JNK (Jun N-terminal kinase) and ROCK (RHO-associated coiled-coil-containing protein kinase 1) and leads to remodelling of the cytoskeleton and changes in cell adhesion and motility. WNT-Ca2+ signalling is mediated through G proteins and phospholipases and leads to transient increases in cytoplasmic free calcium that subsequently activate the kinase PKC (protein kinase C) and CAMKII (calcium calmodulin mediated kinase II) and the phosphatase calcineurin.

Related pathways:
Ubiquitin mediated proteolysis; TGF-beta signaling pathway
